Iron-sulfur cluster biosynthesis in Rozella allomycis CSF55

Class: Cofactor biosynthesis. Proteins placed by automatic annotation (unreviewed entries).

Other members. Genes: O9G_002426 (A0A075B1Z5)
